# RNA processing > pre-mRNA splicing > spliceosome-associated non-snRNP MOS4-associated complex (MAC) > associated components > component SYF1/MAC9

Organism: Populus trichocarpa
Source: MapMan bin assignment (PLAZA 5.0)

Genes assigned to this bin (1):
- LOC7490793 (uncharacterized LOC7490793)

Identifier: 16.2.5.2.5
Parent bin: RNA processing > pre-mRNA splicing > spliceosome-associated non-snRNP MOS4-associated complex (MAC) > associated components
